Organism: Mus musculus (translated from human by orthology)
Evidence: text mining, prediction, high-throughput screens or automatic expansion of pathway diagrams; not curated as such by hand

Text-mined or predicted regulation:
Transcription factors without a cited paper, each regulates transcription of [this gene product]: Atf7, Bmal1, Cebpd, Cebpg, Gabpa, Gm28047, Hmgn3, Mafg, Meis2, Mycn, Ncoa2, Ncoa3, Nfe2l2, Nfya, Nfyb, Nrf1, Pbx2, Pou2f1, Pou5f1, Rfx5, Smad1, Sp4, Tbp, Tcf7l2, Tfap4, Tfdp1, Tp73, Twist1, Yy1, Zbtb11, Zhx2, Znf143, Znf639 [ReMap, DoRothEA confidence D]; Cebpa, Egr1, Esr1, Ets1, Fos, Foxa1, Gata3, Hnf4a, Mitf, Runx1, Sox2, Spi1, Stat1, Tfap2c [PAZAR, DoRothEA confidence D]; Ctcf [PAZAR, ReMap, DoRothEA confidence B]; E2f1, E2f5, E2f6 [HOCOMOCO, ReMap, DoRothEA confidence C]; Setdb1 [ENCODE-proximal, ReMap, DoRothEA confidence D]; Zbtb33 [HOCOMOCO, JASPAR, ReMap, DoRothEA confidence C]

Target: Fancc
Identifier: E0CXC4